Guanine degradation in Mycolicibacterium arabiense

Class: Purine metabolism. Proteins placed by automatic annotation (unreviewed entries).

Other members. Genes: MARA_39190 (A0A7I7S244)
